Organism: Salvia bowleyana
Source: MapMan bin assignment (PLAZA 5.0)

Genes assigned to this bin (2):
- SalBow3G4109
- SalBow6G5235

MapMan bin: Cell cycle organisation > mitosis and meiosis > metaphase to anaphase transition > Anaphase-Promoting Complex/Cyclosome (APC/C)-dependent ubiquitination > E2 ubiquitin-conjugating protein
Identifier: 13.3.3.1.2
Parent bin: Cell cycle organisation > mitosis and meiosis > metaphase to anaphase transition > Anaphase-Promoting Complex/Cyclosome (APC/C)-dependent ubiquitination
